Target: Frat2
Organism: Rattus norvegicus (translated from human by orthology)
Evidence: text mining, prediction, high-throughput screens or automatic expansion of pathway diagrams; not curated as such by hand
Identifier: M0R5Z2

Text-mined or predicted regulation:
- Transcription factors without a cited paper, each regulates transcription of Frat2: A0A8I5ZMQ8, A6KC47, E2f4, Egr1, Esr1, Ets1, Fos, Foxp1, Hnf4a, Mitf, Tfap2c [PAZAR, DoRothEA confidence D]; A6K7B1, Ep300, Maff [ENCODE-proximal]; Foxa1, Zfp263 [ENCODE-proximal, PAZAR, DoRothEA confidence D]; Srebf1, Zhx2 [ReMap, DoRothEA confidence D]